A KEGG organism pathway
Organism: Mesorhizobium ciceri biovar biserrulae (Prokaryotes > Bacteria > Alphaproteobacteria > Mesorhizobium)
Derived from the reference map by orthology, which does not show that the pathway is active here.

Reaction sequence 1
(1) D-Glucuronate <=> D-Fructuronate (R01482, EC 5.3.1.12). Catalysed by glucuronate isomerase: Mesci_1182.
(2) D-Fructuronate <=> D-Mannonate. D-Mannonate + NAD+ <=> D-Fructuronate + NADH + H+ (R02454, EC 1.1.1.57). Catalysed by fructuronate reductase: Mesci_1181.
(3) D-Mannonate <=> 2-Dehydro-3-deoxy-D-gluconate. D-Mannonate <=> 2-Dehydro-3-deoxy-D-gluconate + H2O (R05606, EC 4.2.1.8). Catalysed by mannonate dehydratase: Mesci_2484.
(4) 2-Dehydro-3-deoxy-D-gluconate <=> 2-Dehydro-3-deoxy-6-phospho-D-gluconate. ATP + 2-Dehydro-3-deoxy-D-gluconate <=> ADP + 2-Dehydro-3-deoxy-6-phospho-D-gluconate (R01541, EC 2.7.1.45). Catalysed by 2-dehydro-3-deoxygluconokinase: Mesci_3427.
(5) 2-Dehydro-3-deoxy-6-phospho-D-gluconate <=> Pyruvate + D-Glyceraldehyde 3-phosphate. 2-Dehydro-3-deoxy-6-phospho-D-gluconate <=> D-Glyceraldehyde 3-phosphate + Pyruvate (R05605, EC 4.1.2.14). Catalysed by 2-dehydro-3-deoxyphosphogluconate aldolase / (4S)-4-hydroxy-2-oxoglutarate aldolase: Mesci_1899.

Further reactions
* UDP-glucose <=> UDP-glucuronate. UDP-glucose + H2O + 2 NAD+ <=> UDP-glucuronate + 2 NADH + 2 H+ (R00286, EC 1.1.1.22). Catalysed by UDPglucose 6-dehydrogenase: Mesci_0237.
* D-Xylulose <=> D-Xylulose 5-phosphate. ATP + D-Xylulose <=> ADP + D-Xylulose 5-phosphate (R01639, EC 2.7.1.17). Catalysed by xylulokinase: Mesci_0416, Mesci_2438.
* D-Glucose 1-phosphate => UDP-glucose. UTP + D-Glucose 1-phosphate <=> Diphosphate + UDP-glucose (R00289, EC 2.7.7.9). Catalysed by UTP--glucose-1-phosphate uridylyltransferase: Mesci_0227, Mesci_1881.
* D-Galacturonate <=> D-Tagaturonate (R01983, EC 5.3.1.12). Catalysed by glucuronate isomerase: Mesci_1182.
* 3-Dehydro-L-gulonate => 3-Dehydro-L-gulonate 6-phosphate. 3-Dehydro-L-gulonate + ATP <=> 3-Dehydro-L-gulonate 6-phosphate + ADP (R07127, EC 2.7.1.53). Catalysed by L-xylulokinase: Mesci_1632, Mesci_5330.
* L-Xylulose <=> L-Xylulose 5-phosphate. ATP + L-Xylulose <=> ADP + L-Xylulose 5-phosphate (R01901, EC 2.7.1.53). Catalysed by L-xylulokinase: Mesci_1632, Mesci_5330.
* L-Xylulose <=> L-Lyxose (R01906, EC 5.3.1.-). Catalysed by L-rhamnose isomerase / sugar isomerase: Mesci_5940.
* D-Xylose => D-Xylonolactone. D-Xylose + NAD+ <=> D-Xylonolactone + NADH + H+ (R01429, EC 1.1.1.175). Catalysed by D-xylose 1-dehydrogenase: Mesci_5220.
* D-Xylonate <=> 2-Dehydro-3-deoxy-D-xylonate. D-Xylonate <=> 2-Dehydro-3-deoxy-D-xylonate + H2O (R02429, EC 4.2.1.82). Catalysed by xylonate dehydratase: Mesci_0132.
* 2,5-Dioxopentanoate => 2-Oxoglutarate. 2,5-Dioxopentanoate + NAD+ + H2O <=> 2-Oxoglutarate + NADH + H+ (R11768, EC 1.2.1.-). Catalysed by alpha-ketoglutaric semialdehyde dehydrogenase: Mesci_0274.
* D-Xylose <=> D-Xylulose (R01432, EC 5.3.1.5). Catalysed by xylose isomerase: Mesci_0418, Mesci_1361.
* D-Xylulose <=> D-Lyxose (R01898, EC 5.3.1.15). Catalysed by D-lyxose ketol-isomerase: Mesci_4525.
* 5-Dehydro-4-deoxy-D-glucuronate <=> (4S)-4,6-Dihydroxy-2,5-dioxohexanoate (R04383, EC 5.3.1.17). Catalysed by 4-deoxy-L-threo-5-hexosulose-uronate ketol-isomerase: Mesci_1187.
* 4-Deoxy-L-threo-hex-4-enopyranuronate <=> 5-Dehydro-4-deoxy-D-glucuronate (R13196, EC 4.2.99.25). Catalysed by unsaturated pyranuronate lyase: Mesci_1189.
* 2-Dehydro-3-deoxy-D-gluconate <=> (4S)-4,6-Dihydroxy-2,5-dioxohexanoate. 2-Dehydro-3-deoxy-D-gluconate + NAD+ <=> (4S)-4,6-Dihydroxy-2,5-dioxohexanoate + NADH + H+ (R01542, EC 1.1.1.127). Catalysed by 2-dehydro-3-deoxy-D-gluconate 5-dehydrogenase: Mesci_1188.
* D-Ribulose 5-phosphate <=> D-Xylulose 5-phosphate (R01529, EC 5.1.3.1). Catalysed by ribulose-phosphate 3-epimerase: Mesci_0718, Mesci_4286, Mesci_5192.
* D-Ribulose <=> D-Ribulose 5-phosphate. ATP + D-Ribulose <=> ADP + D-Ribulose 5-phosphate (R01526, EC 2.7.1.47). Catalysed by D-ribulokinase: Mesci_0552, Mesci_2913; D-ribulokinase: Mesci_1484.
* D-Ribulose 1-phosphate <=> Glycerone phosphate + Glycolaldehyde (R12696, EC 4.1.2.17). Catalysed by L-fuculose-phosphate aldolase: Mesci_0262.
* Ribitol <=> D-Ribulose. Ribitol + NAD+ <=> D-Ribulose + NADH + H+ (R01895, EC 1.1.1.56). Catalysed by ribitol 2-dehydrogenase: Mesci_2912.

The pathway described above: Pentose and glucuronate interconversions - Mesorhizobium ciceri biovar biserrulae
KEGG pathway mci00040
Class: Metabolism > Carbohydrate metabolism

Modules complete in this genome
* Glucuronate degradation, glucuronate => pyruvate + glyceraldehyde-3P (M00061)
